Organism: Aurantimicrobium minutum KNC, genome GCF_002355535.1 (Actinomycetota); 8 of 12 orthologous groups of one pathway present.

- AtpA, FoF1-type ATP synthase, alpha subunit (COG0056; EC 7.1.2.2): AUMI_RS01095 (WP_096380369.1, 546 aa)
- AtpD, FoF1-type ATP synthase, beta subunit (COG0055; EC 7.1.2.2): AUMI_RS01105 (WP_172418224.1, 502 aa)
- AtpG, FoF1-type ATP synthase, gamma subunit (COG0224; EC 7.1.2.2): AUMI_RS01100 (WP_096380372.1, 299 aa)
- AtpH, FoF1-type ATP synthase, delta subunit (COG0712; EC 7.1.2.2): AUMI_RS01090 (WP_096380367.1, 265 aa)
- AtpC, FoF1-type ATP synthase, epsilon subunit (COG0355; EC 7.1.2.2): AUMI_RS01110 (WP_096380374.1, 90 aa)
- AtpB, FoF1-type ATP synthase, membrane subunit a (COG0356; EC 7.1.2.2): AUMI_RS01075 (WP_231951851.1, 272 aa)
- AtpF, FoF1-type ATP synthase, membrane subunit b or b' (COG0711; EC 7.1.2.2): AUMI_RS01085 (WP_096380365.1, 181 aa)
- AtpE, FoF1-type ATP synthase, membrane subunit c/Archaeal/vacuolar-type H+-ATPase, subunit K (COG0636; EC 7.1.2.2): AUMI_RS01080 (WP_096380363.1, 78 aa)
Not found in this genome: AtpI (COG3312), AtpZ (COG5336), Atp1 (COG5756), AtpR (COG5757)

Pathway or system: FoF1-type ATP synthase.
